L-threonine biosynthesis in Erysiphe neolycopersici

Class: Amino-acid biosynthesis. Proteins placed by automatic annotation (unreviewed entries).

Sub-pathway: L-threonine from L-aspartate
Step 3 of 5: homoserine dehydrogenase (EC 1.1.1.3). Genes: OnM2_059039 (A0A420HPZ0)
  L-homoserine + NADP(+) = L-aspartate 4-semialdehyde + NADPH + H(+) [RHEA:15761]
Step 4 of 5: homoserine kinase (EC 2.7.1.39). Genes: OnM2_108028 (A0A420H6X7)
  L-homoserine + ATP = O-phospho-L-homoserine + ADP + H(+) [RHEA:13985]

Not placed at a step:
Other members. Genes: OnM2_059046 (A0A420HQ34)
